Sorghum bicolor: enzymatic reactions outside pathways, EC 2.5

Source: SorghumCyc

Reactions:
- a tRNA + Δ3-isopentenyl-PP <=> tRNA containing 6-Isopentenyladenosine + diphosphate (EC 2.5.1.8; TRNA-ISOPENTENYLTRANSFERASE-RXN)
   enzyme: ATIPT1, putative, expressed, encoded by Sb03g014490.1 (SB03G014490.1), Sb03g047153.1 (SB03G047153.1), Sb03g047160.1 (SB03G047160.1), Sb02g006400.1 (SB02G006400.1), Sb02g042160.1 (SB02G042160.1), Sb01g003950.1 (SB01G003950.1), Sb10g031125.1 (SB10G031125.1), Sb06g014810.1 (SB06G014810.1)
   enzyme: cytokinin synthase, putative, expressed, encoded by Sb03g031570.1 (SB03G031570.1), Sb09g027683.1 (SB09G027683.1)
- 2 geranylgeranyl diphosphate <=> phytoene + 2 diphosphate (EC 2.5.1.32; RXN1F-144)
   enzyme: phytoene synthase, chloroplast precursor, putative, expressed, encoded by Sb02g032370.1 (SB02G032370.1), Sb10g031020.1 (SB10G031020.1), Sb10g031020.2 (SB10G031020.2), Sb08g022310.1 (SB08G022310.1)
- chlorophyllide b + geranylgeranyl diphosphate <=> geranylgeranyl-chlorophyll b + diphosphate (EC 2.5.1.-; RXN-7673)
   enzyme: chlorophyll synthetase, encoded by Sb09g016840.1 (SB09G016840.1)
- ammonia + 2-oxobutanoate + succinate <=> O-succinyl-L-homoserine + H2O (EC 2.5.1.48; METBALT-RXN)
   enzyme: cysteine synthase, mitochondrial precursor, putative, encoded by Sb03g009260.1 (SB03G009260.1), Sb03g037860.1 (SB03G037860.1), Sb01g042800.1 (SB01G042800.1), Sb01g023050.1 (SB01G023050.1), Sb10g003480.1 (SB10G003480.1), Sb10g003515.1 (SB10G003515.1), Sb10g005100.1 (SB10G005100.1), Sb08g022280.1 (SB08G022280.1), Sb08g022280.2 (SB08G022280.2), Sb08g022280.3 (SB08G022280.3), Sb06g001610.1 (SB06G001610.1), Sb06g016480.1 (SB06G016480.1), Sb01g034130.1 (SB01G034130.1), Sb04g007900.1 (SB04G007900.1)
- protoheme IX + trans, trans-farnesyl diphosphate + H2O <=> heme o + diphosphate (EC 2.5.1.-; HEMEOSYN-RXN)
   enzyme: protoheme IX farnesyltransferase, encoded by Sb04g038180.1 (SB04G038180.1)
- 1-chloro-2,4-dinitrobenzene + glutathione <=> 2,4-dinitrophenyl-S-glutathione + HCl (EC 2.5.1.18; GST-RXN)
   enzyme: glutathione S-transferase GST 26, putative, expressed, encoded by Sb03g024610.1 (SB03G024610.1), Sb03g025210.1 (SB03G025210.1), Sb03g025220.1 (SB03G025220.1), Sb03g031780.1 (SB03G031780.1), Sb03g031790.1 (SB03G031790.1), Sb03g031800.1 (SB03G031800.1), Sb03g045780.1 (SB03G045780.1), Sb03g045790.1 (SB03G045790.1), Sb03g045800.1 (SB03G045800.1), Sb03g045810.1 (SB03G045810.1), Sb03g045820.1 (SB03G045820.1), Sb03g045830.1 (SB03G045830.1), Sb03g045840.1 (SB03G045840.1), Sb03g045850.1 (SB03G045850.1), Sb03g045860.1 (SB03G045860.1), Sb02g003090.1 (SB02G003090.1), Sb02g022210.1 (SB02G022210.1), Sb02g027080.1 (SB02G027080.1), Sb02g038120.1 (SB02G038120.1), Sb02g038130.1 (SB02G038130.1), Sb01g005990.1 (SB01G005990.1), Sb01g006000.1 (SB01G006000.1), Sb01g006010.1 (SB01G006010.1), Sb01g013590.1 (SB01G013590.1), Sb01g022070.1 (SB01G022070.1), Sb01g022080.1 (SB01G022080.1), Sb10g008080.1 (SB10G008080.1), Sb10g022780.1 (SB10G022780.1), Sb10g029090.1 (SB10G029090.1), Sb01g027620.1 (SB01G027620.1), Sb09g020350.1 (SB09G020350.1), Sb01g030780.1 (SB01G030780.1), Sb01g030790.1 (SB01G030790.1), Sb01g030800.1 (SB01G030800.1), Sb01g030810.1 (SB01G030810.1), Sb01g030820.1 (SB01G030820.1), Sb01g030830.1 (SB01G030830.1), Sb01g030840.1 (SB01G030840.1), Sb01g030860.1 (SB01G030860.1), Sb07g001950.1 (SB07G001950.1), Sb01g030870.1 (SB01G030870.1), Sb01g030880.1 (SB01G030880.1), Sb01g030890.1 (SB01G030890.1), Sb01g030900.1 (SB01G030900.1), Sb01g030930.1 (SB01G030930.1), Sb01g030940.1 (SB01G030940.1), Sb01g030950.1 (SB01G030950.1), Sb01g030970.1 (SB01G030970.1), Sb01g030980.1 (SB01G030980.1), Sb01g030990.1 (SB01G030990.1), Sb01g031000.1 (SB01G031000.1), Sb01g031010.1 (SB01G031010.1), Sb01g031020.1 (SB01G031020.1), Sb01g031030.1 (SB01G031030.1), Sb01g031040.1 (SB01G031040.1), Sb01g031050.1 (SB01G031050.1), Sb05g001525.1 (SB05G001525.1), Sb05g026490.1 (SB05G026490.1)
   enzyme: IN2-1 protein, putative, expressed, encoded by Sb02g043250.1 (SB02G043250.1), Sb02g043250.2 (SB02G043250.2), Sb09g002800.1 (SB09G002800.1), Sb09g002800.2 (SB09G002800.2), Sb09g002800.3 (SB09G002800.3), Sb09g002800.4 (SB09G002800.4), Sb09g002800.5 (SB09G002800.5), Sb01g038900.1 (SB01G038900.1), Sb01g038910.1 (SB01G038910.1), Sb01g038910.2 (SB01G038910.2)
   enzyme: glutathione S-transferase zeta class, putative, expressed, encoded by Sb04g023210.1 (SB04G023210.1)
- di-trans,poly-cis-decaprenyl diphosphate + Δ3-isopentenyl-PP <=> diphosphate + di-trans,poly-cis-undecaprenyl diphosphate (EC 2.5.1.31; DECAPCISTRANSFER-RXN)
   enzyme: di-trans,poly-cis-decaprenylcistransferase, encoded by Sb10g004720.3 (SB10G004720.3), Sb10g004720.2 (SB10G004720.2), Sb10g004720.1 (SB10G004720.1), Sb03g040360.1 (SB03G040360.1), Sb02g032900.1 (SB02G032900.1), Sb02g011210.1 (SB02G011210.1), Sb02g010690.1 (SB02G010690.1)
- a protein L-cysteine + trans, trans-farnesyl diphosphate <=> S-farnesyl protein + diphosphate (EC 2.5.1.58; 2.5.1.58-RXN)
   enzyme: protein farnesyltransferase, encoded by Sb03g034000.1 (SB03G034000.1)
- 3 S-adenosyl-L-methionine <=> nicotianamine + 3 5'-methylthioadenosine (EC 2.5.1.43; 2.5.1.43-RXN)
   enzyme: nicotianamine synthase 3, putative, expressed, encoded by Sb02g043670.1 (SB02G043670.1), Sb01g013150.1 (SB01G013150.1), Sb01g037480.1 (SB01G037480.1), Sb01g037480.2 (SB01G037480.2)
